A KEGG organism pathway
Organism: Pediococcus acidilactici (Prokaryotes > Bacteria > Bacilli > Pediococcus)
The steps and any description are KEGG's general ones. This genome's genes are matched to them by orthology.

## Reaction sequence 1
1. Acetyl-CoA <=> Acetyl phosphate. Acetyl-CoA + Orthophosphate <=> CoA + Acetyl phosphate (R00230, EC 2.3.1.8). Catalysed by phosphate acetyltransferase: A4V11_08405.
2. Acetyl phosphate <=> Acetate. ATP + Acetate <=> ADP + Acetyl phosphate (R00315, EC 2.7.2.1). Catalysed by acetate kinase: A4V11_08160, A4V11_08400, A4V11_06705.

## Further reactions
  L-Cysteate => Taurine. L-Cysteate <=> Taurine + CO2 (R01682, EC 4.1.1.15). Catalysed by glutamate decarboxylase: A4V11_06190.
  L-Alanine <=> Pyruvate. L-Alanine + NAD+ + H2O <=> Pyruvate + Ammonia + NADH + H+ (R00396, EC 1.4.1.1). Catalysed by alanine dehydrogenase: A4V11_00165, A4V11_04125.
  3-Sulfino-L-alanine => Hypotaurine. 3-Sulfino-L-alanine <=> Hypotaurine + CO2 (R02466, EC 4.1.1.15). Catalysed by glutamate decarboxylase: A4V11_06190.

Name of this pathway: Taurine and hypotaurine metabolism - Pediococcus acidilactici
KEGG pathway paci00430
Class: Metabolism > Metabolism of other amino acids

## Modules complete in this genome
  Phosphate acetyltransferase-acetate kinase pathway, acetyl-CoA => acetate (M00579)
